A KEGG organism pathway
Organism: Monoglobus pectinilyticus (Prokaryotes > Bacteria > Clostridia > Monoglobus)
Derived from the reference map by orthology, which does not show that the pathway is active here.
Only part of this genome's gene assignments is listed here.

Reactions:
- UDP-alpha-D-galactose <=> UDP-glucose. UDP-glucose <=> UDP-alpha-D-galactose (R00291, EC 5.1.3.2). Catalysed by UDP-glucose 4-epimerase: B9O19_00300.
- D-Tagatose 6-phosphate <=> D-Tagatose 1,6-bisphosphate. D-Tagatose 6-phosphate + ATP <=> D-Tagatose 1,6-bisphosphate + ADP (R03236, EC 2.7.1.11). Catalysed by ATP-dependent phosphofructokinase / diphosphate-dependent phosphofructokinase: B9O19_01010, B9O19_01424, B9O19_01718.
- alpha-D-Glucose <=> alpha-D-Glucose 6-phosphate. ATP + alpha-D-Glucose <=> ADP + alpha-D-Glucose 6-phosphate (R01786, EC 2.7.1.2). Catalysed by glucokinase: B9O19_01296.
- Sucrose => D-Glucose + D-Fructose. Sucrose + H2O <=> D-Fructose + D-Glucose (R00801, EC 3.2.1.20). Catalysed by alpha-glucosidase: B9O19_00053.
- D-Glucose 1-phosphate <=> UDP-glucose. UTP + D-Glucose 1-phosphate <=> Diphosphate + UDP-glucose (R00289, EC 2.7.7.9). Catalysed by UTP--glucose-1-phosphate uridylyltransferase: B9O19_01252.
- D-Glucose 1-phosphate <=> alpha-D-Glucose 6-phosphate (R00959, EC 5.4.2.2). Catalysed by phosphoglucomutase: B9O19_01556.

This pathway is Galactose metabolism - Monoglobus pectinilyticus.
KEGG pathway mpec00052
Class: Metabolism > Carbohydrate metabolism
